A KEGG organism pathway
Organism: Nitrobacter sp. CN101
Derived from the reference map by orthology, which does not show that the pathway is active here.
Only part of this genome's gene assignments is listed here.

Reactions
- Phylloquinone => Phylloquinol. Phylloquinone + NADH + H+ <=> Phylloquinol + NAD+ (R03816, EC 1.6.5.2). Catalysed by NAD(P)H dehydrogenase (quinone): wrbA (NvuCN101_35770).
- Menaquinone => Menaquinol. Menaquinone + H+ + NADH <=> Menaquinol + NAD+ (R02964, EC 1.6.5.2). Catalysed by NAD(P)H dehydrogenase (quinone): wrbA.

The pathway described above: Ubiquinone and other terpenoid-quinone biosynthesis - Nitrobacter sp. CN101
KEGG pathway nitr00130
Class: Metabolism > Metabolism of cofactors and vitamins
